# Bradyrhizobium sp. DASA03007

Carbohydrate-active enzymes of this genome, by CAZy family (locus or protein name [GenBank protein]).
Taxonomy ID: 3395913
Lineage: cellular organisms; Bacteria; Pseudomonadati; Pseudomonadota; Alphaproteobacteria; Hyphomicrobiales; Nitrobacteraceae; Bradyrhizobium; unclassified Bradyrhizobium
Glycoside Hydrolases (GH) in 49 proteins; GlycosylTransferases (GT) in 65 proteins; Carbohydrate Esterases (CE) in 10 proteins; Carbohydrate-Binding Modules (CBM) in 5 proteins

GH1
  ACNJYC_13415 [XYL86739.1]
  ACNJYC_13415 [XYL86739.1]
GH3
  ACNJYC_20665 (NagZ) [XYL80549.1]
  ACNJYC_05040 [XYL85313.1]
  ACNJYC_05040 [XYL85313.1]
GH5
  ACNJYC_26725 [XYL88280.1]
GH10
  ACNJYC_33230 [XYL82890.1]
GH12
  ACNJYC_08745 [XYL85969.1]
GH13
  ACNJYC_35150 (TreY) [XYL83248.1]
  ACNJYC_40905 [XYL84334.1]
  ACNJYC_35125 [XYL83243.1]
  ACNJYC_12930 [XYL86650.1]
  ACNJYC_12930 [XYL86650.1]
  ACNJYC_35130 (TreS) [XYL83244.1]
  ACNJYC_40900 [XYL84333.1]
GH15
  ACNJYC_35115 [XYL83241.1]
  ACNJYC_35115 [XYL83241.1]
  ACNJYC_17695 [XYL87533.1]
GH16
  ACNJYC_32440 [XYL82744.1]
  ACNJYC_32375 [XYL82731.1]
GH17
  ACNJYC_21130 [XYL80634.1]
GH17+GT2
  ACNJYC_21120 [XYL80633.1]
  ACNJYC_21120 [XYL80633.1]
GH23
  ACNJYC_18875 [XYL88197.1]
  ACNJYC_32315 [XYL88321.1]
  ACNJYC_32315 [XYL88321.1]
  ACNJYC_20580 [XYL80535.1]
  ACNJYC_20580 [XYL80535.1]
  ACNJYC_19170 [XYL87799.1]
  ACNJYC_07810 [XYL85816.1]
  ACNJYC_16630 [XYL88177.1]
  ACNJYC_29615 [XYL82208.1]
  ACNJYC_34570 [XYL83137.1]
GH28
  ACNJYC_10580 [XYL86248.1]
  ACNJYC_10580 [XYL86248.1]
GH33
  ACNJYC_29705 [XYL82224.1]
GH51
  ACNJYC_10945 [XYL86313.1]
GH71
  ACNJYC_32615 [XYL82776.1]
GH73
  ACNJYC_30425 [XYL82365.1]
  ACNJYC_30425 [XYL82365.1]
GH77
  ACNJYC_35120 (MalQ) [XYL83242.1]
GH79
  ACNJYC_35270 [XYL83271.1]
GH102
  ACNJYC_00905 [XYL84557.1]
GH103
  ACNJYC_37390 [XYL88361.1]
  ACNJYC_34715 [XYL83166.1]
  ACNJYC_25015 [XYL81348.1]
  ACNJYC_32010 [XYL82665.1]
  ACNJYC_20805 [XYL80577.1]
  ACNJYC_06245 [XYL85541.1]
  ACNJYC_22405 [XYL80870.1]
GH127
  ACNJYC_08070 [XYL85857.1]
GH172
  ACNJYC_25030 [XYL81351.1]
  ACNJYC_25030 [XYL81351.1]
GH176
  ACNJYC_29410 [XYL82172.1]
  ACNJYC_29410 [XYL82172.1]
GH186
  ACNJYC_18985 [XYL88199.1]
GHnc
  ACNJYC_35490 [XYL83313.1]
GT1
  ACNJYC_12730 (fragment) [XYL86613.1]
  ACNJYC_12725 (fragment) [XYL88149.1]
GT2
  ACNJYC_12695 [XYL86607.1]
  ACNJYC_32385 [XYL82733.1]
  ACNJYC_21925 [XYL80778.1]
  ACNJYC_12705 [XYL86609.1]
  ACNJYC_05410 [XYL85387.1]
  ACNJYC_05410 [XYL85387.1]
  ACNJYC_32455 [XYL82747.1]
  ACNJYC_32455 [XYL82747.1]
  ACNJYC_14460 [XYL86933.1]
  ACNJYC_16095 [XYL87241.1]
  ACNJYC_18980 (MdoH) [XYL87768.1]
  ACNJYC_13505 [XYL86752.1]
  ACNJYC_13495 [XYL86750.1]
  ACNJYC_25735 [XYL81485.1]
  ACNJYC_18640 [XYL88194.1]
  ACNJYC_12745 [XYL86616.1]
  ACNJYC_10775 (NodC) [XYL86282.1]
  ACNJYC_05225 [XYL85350.1]
  ACNJYC_18450 [XYL87671.1]
  ACNJYC_05230 [XYL85351.1]
  ACNJYC_32395 [XYL82735.1]
  ACNJYC_25730 [XYL81484.1]
GT2+CEnc
  ACNJYC_13500 [XYL86751.1]
GT4
  ACNJYC_29425 [XYL82174.1]
  ACNJYC_29425 [XYL82174.1]
  ACNJYC_32595 [XYL82773.1]
  ACNJYC_32590 [XYL82772.1]
  ACNJYC_32560 [XYL82767.1]
  ACNJYC_25715 [XYL81481.1]
  ACNJYC_19575 [XYL87871.1]
  ACNJYC_12740 [XYL86615.1]
  ACNJYC_14685 [XYL86975.1]
  ACNJYC_34480 [XYL83119.1]
  ACNJYC_12700 [XYL86608.1]
  ACNJYC_32605 [XYL82775.1]
  ACNJYC_32390 [XYL82734.1]
  ACNJYC_26760 [XYL81676.1]
  ACNJYC_14430 (fragment) [XYL86927.1]
GT4+GT2
  ACNJYC_25785 [XYL81495.1]
GT5
  ACNJYC_33650 (GlgA) [XYL82967.1]
  ACNJYC_29275 (GlgA) [XYL82148.1]
GT9
  ACNJYC_14690 (WaaF) [XYL86976.1]
GT19
  ACNJYC_20245 (LpxB) [XYL87997.1]
  ACNJYC_20245 (LpxB) [XYL87997.1]
GT20
  ACNJYC_02520 [XYL84855.1]
GT23
  ACNJYC_10805 [XYL86288.1]
GT26
  ACNJYC_05210 [XYL85347.1]
GT28
  ACNJYC_34290 (MurG) [XYL83084.1]
  ACNJYC_34290 (MurG) [XYL83084.1]
GT30
  ACNJYC_05465 [XYL85397.1]
GT32
  ACNJYC_01640 [XYL84693.1]
GT35
  ACNJYC_39635 [XYL84091.1]
GT41
  ACNJYC_21885 [XYL80770.1]
  ACNJYC_21880 [XYL80769.1]
GT51
  ACNJYC_22720 [XYL80931.1]
  ACNJYC_02620 (MtgA) [XYL84874.1]
  ACNJYC_02620 (MtgA) [XYL84874.1]
  ACNJYC_03410 [XYL88034.1]
  ACNJYC_27770 [XYL81862.1]
  ACNJYC_21940 (PbpC) [XYL80781.1]
  ACNJYC_40860 [XYL84326.1]
GT119
  ACNJYC_34295 (FtsW) [XYL83085.1]
GT121
  ACNJYC_14705 [XYL86979.1]
GTnc
  ACNJYC_14435 [XYL86928.1]
  ACNJYC_31570 [XYL82585.1]
  ACNJYC_32435 [XYL82743.1]
  ACNJYC_27895 [XYL81885.1]
CE1
  ACNJYC_40925 [XYL84338.1]
CE4
  ACNJYC_23455 [XYL81068.1]
  ACNJYC_23455 [XYL81068.1]
  ACNJYC_18740 [XYL87725.1]
  ACNJYC_18745 [XYL88195.1]
  ACNJYC_01315 [XYL84630.1]
  ACNJYC_13585 (PuuE) [XYL86768.1]
CE8
  ACNJYC_10585 [XYL86249.1]
  ACNJYC_10585 [XYL86249.1]
CE9
  ACNJYC_14195 (NagA) [XYL86883.1]
CE11
  ACNJYC_34255 (LpxC) [XYL83078.1]
CBM48+GH13
  ACNJYC_35140 (GlgX) [XYL83246.1]
  ACNJYC_35140 (GlgX) [XYL83246.1]
  ACNJYC_35135 (GlgB) [XYL83245.1]
  ACNJYC_35145 (TreZ) [XYL83247.1]
CBM50
  ACNJYC_02305 [XYL84816.1]
CBM50+CBM50
  ACNJYC_20735 [XYL80563.1]
  ACNJYC_20735 [XYL80563.1]